Bacterial invasion of epithelial cells - Zea mays (maize)
KEGG pathway zma05100
Organism: Zea mays (maize) (Eukaryotes > Plants > Monocots > Grass family)
Genes are placed on KEGG's reference pathway by orthology. The organism may not use every step.
Class: Human Diseases > Infectious disease: bacterial

Many pathogenic bacteria can invade phagocytic and non-phagocytic cells and colonize them intracellularly, then become disseminated to other cells. Invasive bacteria induce their own uptake by non-phagocytic host cells (e.g. epithelial cells) using two mechanisms referred to as zipper model and trigger model. Listeria, Staphylococcus, Streptococcus, and Yersinia are examples of bacteria that enter using the zipper model. These bacteria express proteins on their surfaces that interact with cellular receptors, initiating signalling cascades that result in close apposition of the cellular membrane around the entering bacteria. Shigella and Salmonella are the examples of bacteria entering cells using the trigger model. These bacteria use type III secretion systems to inject protein effectors that interact with the actin cytoskeleton.

[Genes]
* 100192466: uncharacterized protein LOC100192466 [K18584]
* 100193501: uncharacterized protein LOC100193501 [K04646]
* 100216873: actin protein 2/3 complex subunit 3 [K05756]
* 100281189: uncharacterized protein LOC100281189 [K18584]
* 100281262: uncharacterized protein LOC100281262 [K18584]
* 100282664: uncharacterized protein LOC100282664 [K05758]
* 100282667: actin-related protein 2/3 complex subunit 1B [K05757]
* 100286124: dynamin-2A [K01528; EC 3.6.5.5]
* 100286207: uncharacterized protein LOC100286207 [K05755]
* 100383074: actin-related protein 2/3 complex subunit 5A [K05754]
* 100384280: uncharacterized protein LOC100384280 [K18584]
* 100384689: Actin-related protein 2/3 complex subunit 1A [K05757]
* 103627016: actin-related protein 2/3 complex subunit 3 isoform X1 [K05756]
* 103627019: actin-related protein 2/3 complex subunit 3-like [K05756]
* 103627023: actin-related protein 2/3 complex subunit 3 [K05756]
* 103627697: dynamin-2A [K01528; EC 3.6.5.5]
* 103628540: actin-related protein 2/3 complex subunit 3 isoform X1 [K05756]
* 103629061: actin-related protein 3 [K18584]
* 103632067: actin-related protein 2/3 complex subunit 3 [K05756]
* 103633595: actin-related protein 2 [K17260]
* 103637796: dynamin-2A [K01528; EC 3.6.5.5]
* 103640647: clathrin heavy chain 1 [K04646]
* 103643299: dynamin-2A [K01528; EC 3.6.5.5]
* 103646223: LOW QUALITY PROTEIN: actin-related protein 2/3 complex subunit 2B [K05758]
* 103651116: actin-related protein 2/3 complex subunit 3 [K05756]
* 103652644: clathrin heavy chain 1 [K04646]
* 103654268: clathrin heavy chain 1 [K04646]
* 118471909: actin-related protein 2/3 complex subunit 3 isoform X1 [K05756]
* 541773: Rho-related protein from plants 1 [K04392]
* 541774: Rop3 small GTP binding protein [K04392]
* 541930: GTPase protein [K04392]
* 542017: rop6 protein [K04392]
* 542094: Rho-related protein from plants 9 [K04392]
* 542503: Rho-related protein from plants 7 [K04392]
* 542618: Rho-related protein from plants 2 [K04392]
* 542739: Rho-related protein from plants 4 [K04392]
* 542758: Rho-related protein from plants 5 [K04392]
